Ubiquinone biosynthesis in Colletotrichum incanum

Class: Cofactor biosynthesis. Proteins placed by automatic annotation (unreviewed entries).

Member: 3-demethylubiquinol 3-O-methyltransferase (EC 2.1.1.64); polyprenyldihydroxybenzoate methyltransferase (EC 2.1.1.114). Genes: COQ3 (CI238_05914, A0A166L3Q5)
  a 3-demethylubiquinol + S-adenosyl-L-methionine = a ubiquinol + S-adenosyl-L-homocysteine + H(+) [RHEA:44380]
  a 3-demethylubiquinone + S-adenosyl-L-methionine = a ubiquinone + S-adenosyl-L-homocysteine [RHEA:81215]
  a 3,4-dihydroxy-5-(all-trans-polyprenyl)benzoate + S-adenosyl-L-methionine = a 4-hydroxy-3-methoxy-5-(all-trans-polyprenyl)benzoate + S-adenosyl-L-homocysteine + H(+) [RHEA:44452]
Member: 4-hydroxybenzoate polyprenyltransferase (EC 2.5.1.39). Genes: CI238_10014 (A0A167ANL5)
  an all-trans-polyprenyl diphosphate + 4-hydroxybenzoate = a 4-hydroxy-3-(all-trans-polyprenyl)benzoate + diphosphate [RHEA:44504]
Member: 4-hydroxy-3-methoxy-5-polyprenylbenzoate decarboxylase (EC 4.1.1.130). Genes: COQ4 (CI238_11270, A0A167DRZ6)
  a 4-hydroxy-3-methoxy-5-(all-trans-polyprenyl)benzoate + H(+) = a 2-methoxy-6-(all-trans-polyprenyl)phenol + CO2 [RHEA:81179]
Member: 4-hydroxy-3-polyprenylbenzoate 5-hydroxylase (EC 1.14.15.45); 2-methoxy-6-polyprenylphenol 4-hydroxylase (EC 1.14.15.46). Genes: COQ6 (CI238_00422, A0A167BH72)
  a 4-hydroxy-3-(all-trans-polyprenyl)benzoate + 2 reduced [2Fe-2S]-[ferredoxin] + O2 + 2 H(+) = a 3,4-dihydroxy-5-(all-trans-polyprenyl)benzoate + 2 oxidized [2Fe-2S]-[ferredoxin] + H2O [RHEA:81195]
  a 2-methoxy-6-(all-trans-polyprenyl)phenol + 2 reduced [2Fe-2S]-[ferredoxin] + O2 + 2 H(+) = a 2-methoxy-6-(all-trans-polyprenyl)benzene-1,4-diol + 2 oxidized [2Fe-2S]-[ferredoxin] + H2O [RHEA:81183]
Other members. Genes: CI238_12096 (A0A167BEQ0)
